# Citrate cycle (TCA cycle) - Corynebacterium gottingense
KEGG pathway cgoi00020
Organism: Corynebacterium gottingense (Prokaryotes > Bacteria > Actinomycetota > Corynebacterium)
Genes are placed on KEGG's reference pathway by orthology. The organism may not use every step.
Only part of this genome's gene assignments is listed here.
Class: Metabolism > Carbohydrate metabolism

Citrate cycle, second carbon oxidation, 2-oxoglutarate => oxaloacetate (module M00011, complete in this genome)
1. 2-Oxoglutarate + Enzyme N6-(lipoyl)lysine => [Dihydrolipoyllysine-residue succinyltransferase] S-succinyldihydrolipoyllysine. 2-Oxoglutarate + Thiamin diphosphate <=> 3-Carboxy-1-hydroxypropyl-ThPP + CO2 (R00621, EC 1.2.4.2). Catalysed by multifunctional 2-oxoglutarate metabolism enzyme: odhA (CGOTT_04515). Then: 3-Carboxy-1-hydroxypropyl-ThPP + Enzyme N6-(lipoyl)lysine <=> [Dihydrolipoyllysine-residue succinyltransferase] S-succinyldihydrolipoyllysine + Thiamin diphosphate (R03316, EC 1.2.4.2). Catalysed by multifunctional 2-oxoglutarate metabolism enzyme: odhA. Alternatively: 2-Oxoglutarate + Enzyme N6-(lipoyl)lysine <=> [Dihydrolipoyllysine-residue succinyltransferase] S-succinyldihydrolipoyllysine + CO2 (R01700, EC 1.2.4.2). Catalysed by multifunctional 2-oxoglutarate metabolism enzyme: odhA.
2. [Dihydrolipoyllysine-residue succinyltransferase] S-succinyldihydrolipoyllysine <=> Succinyl-CoA + Enzyme N6-(dihydrolipoyl)lysine. Succinyl-CoA + Enzyme N6-(dihydrolipoyl)lysine <=> CoA + [Dihydrolipoyllysine-residue succinyltransferase] S-succinyldihydrolipoyllysine (R02570, EC 2.3.1.61). Catalysed by multifunctional 2-oxoglutarate metabolism enzyme: odhA.
3. Enzyme N6-(dihydrolipoyl)lysine <=> Enzyme N6-(lipoyl)lysine. Enzyme N6-(dihydrolipoyl)lysine + NAD+ <=> Enzyme N6-(lipoyl)lysine + NADH + H+ (R07618, EC 1.8.1.4). Catalysed by dihydrolipoyl dehydrogenase: lpd (CGOTT_01170).
4. Succinyl-CoA <=> Succinate. Succinyl-CoA + Acetate <=> Acetyl-CoA + Succinate (R10343, EC 2.8.3.18). Catalysed by succinyl-CoA:acetate CoA-transferase: cat1 (CGOTT_09760).
5. Succinate <=> Fumarate. Quinone + Succinate <=> Hydroquinone + Fumarate (R02164, EC 1.3.5.1). Catalysed by succinate dehydrogenase flavoprotein subunit: frdA (CGOTT_01180); succinate dehydrogenase iron-sulfur subunit: frdB (CGOTT_01185).
6. Fumarate <=> (S)-Malate. (S)-Malate <=> Fumarate + H2O (R01082, EC 4.2.1.2). Catalysed by fumarate hydratase, class II: fumC (CGOTT_04095).
7. (S)-Malate => Oxaloacetate. (S)-Malate + NAD+ <=> Oxaloacetate + NADH + H+ (R00342, EC 1.1.1.37). Catalysed by malate dehydrogenase: mdh (CGOTT_09175). Alternatively: (S)-Malate + Quinone <=> Oxaloacetate + Hydroquinone (R00361, EC 1.1.5.4). Catalysed by malate dehydrogenase (quinone): mqo (CGOTT_07290).

Citrate cycle, first carbon oxidation, oxaloacetate => 2-oxoglutarate (module M00010, complete in this genome)
1. Oxaloacetate + Acetyl-CoA <=> Citrate. Citrate + CoA <=> Acetyl-CoA + H2O + Oxaloacetate (R00351, EC 2.3.3.1, 2.3.3.5). Catalysed by citrate synthase: gltA2 (CGOTT_03375); 2-methylcitrate synthase: prpC2 (CGOTT_02445).
2. Citrate <=> Isocitrate. Citrate <=> cis-Aconitate + H2O (R01325, EC 4.2.1.3). Catalysed by aconitate hydratase A / 2-methylisocitrate dehydratase: acn (CGOTT_06105). Then: Isocitrate <=> cis-Aconitate + H2O (R01900, EC 4.2.1.3). Catalysed by aconitate hydratase A / 2-methylisocitrate dehydratase: acn. Alternatively: Citrate <=> Isocitrate (R01324, EC 4.2.1.3). Catalysed by aconitate hydratase A / 2-methylisocitrate dehydratase: acn.
3. Isocitrate => 2-Oxoglutarate. Isocitrate + NADP+ <=> Oxalosuccinate + NADPH + H+ (R01899, EC 1.1.1.42). Catalysed by isocitrate dehydrogenase: icd (CGOTT_02335). Then: Oxalosuccinate <=> 2-Oxoglutarate + CO2 (R00268, EC 1.1.1.42). Catalysed by isocitrate dehydrogenase: icd. Alternatively: Isocitrate + NADP+ <=> 2-Oxoglutarate + CO2 + NADPH + H+ (R00267, EC 1.1.1.42). Catalysed by isocitrate dehydrogenase: icd.

Pyruvate oxidation, pyruvate => acetyl-CoA (module M00307, complete in this genome)
1. Pyruvate + Thiamin diphosphate => 2-(alpha-Hydroxyethyl)thiamine diphosphate. Pyruvate + Thiamin diphosphate <=> 2-(alpha-Hydroxyethyl)thiamine diphosphate + CO2 (R00014, EC 1.2.4.1). Catalysed by pyruvate dehydrogenase E1 component: aceE (CGOTT_08290).
2. 2-(alpha-Hydroxyethyl)thiamine diphosphate + Enzyme N6-(lipoyl)lysine <=> [Dihydrolipoyllysine-residue acetyltransferase] S-acetyldihydrolipoyllysine + Thiamin diphosphate (R03270, EC 1.2.4.1). Catalysed by pyruvate dehydrogenase E1 component: aceE.
3. [Dihydrolipoyllysine-residue acetyltransferase] S-acetyldihydrolipoyllysine <=> Acetyl-CoA + Enzyme N6-(dihydrolipoyl)lysine. Acetyl-CoA + Enzyme N6-(dihydrolipoyl)lysine <=> CoA + [Dihydrolipoyllysine-residue acetyltransferase] S-acetyldihydrolipoyllysine (R02569, EC 2.3.1.12). Catalysed by pyruvate dehydrogenase E2 component (dihydrolipoyllysine-residue acetyltransferase): aceF (CGOTT_08060).
* Alternative to steps 1-3: Pyruvate => Acetyl-CoA. Pyruvate + CoA + NAD+ <=> Acetyl-CoA + CO2 + NADH + H+ (R00209, EC 1.2.1.104). Catalysed by pyruvate dehydrogenase E1 component: aceE; dihydrolipoyl dehydrogenase: lpd; pyruvate dehydrogenase E2 component (dihydrolipoyllysine-residue acetyltransferase): aceF.
4. Enzyme N6-(dihydrolipoyl)lysine <=> Enzyme N6-(lipoyl)lysine. Reaction R07618 (lpd), as in step 3 of module M00011.

Further reactions
* Oxaloacetate => Phosphoenolpyruvate. GTP + Oxaloacetate <=> GDP + Phosphoenolpyruvate + CO2 (R00431, EC 4.1.1.32). Catalysed by phosphoenolpyruvate carboxykinase (GTP): pckG (CGOTT_10735).
* Oxaloacetate => Phosphoenolpyruvate. ITP + Oxaloacetate <=> IDP + Phosphoenolpyruvate + CO2 (R00726, EC 4.1.1.32). Catalysed by phosphoenolpyruvate carboxykinase (GTP): pckG.
* Pyruvate => Oxaloacetate. ATP + Pyruvate + HCO3- <=> ADP + Orthophosphate + Oxaloacetate (R00344, EC 6.4.1.1). Catalysed by pyruvate carboxylase: cfiB (CGOTT_02450).

Modules complete in this genome
* Citrate cycle, first carbon oxidation, oxaloacetate => 2-oxoglutarate (M00010)
* Citrate cycle, second carbon oxidation, 2-oxoglutarate => oxaloacetate (M00011)
* Gluconeogenesis, oxaloacetate => fructose-6P (M00003)
* Pyruvate oxidation, pyruvate => acetyl-CoA (M00307)
* Methylcitrate cycle (M00982)
